MapMan bin: Cell wall organisation > cell wall proteins > expansin activities
Species: Anthoceros agrestis
Database: MapMan bin assignment (PLAZA 5.0)
Identifier: 21.4.2
Parent bin: Cell wall organisation > cell wall proteins
Child terms with annotated genes: Cell wall organisation > cell wall proteins > expansin activities > alpha-class expansin (8)

Cell wall organisation > cell wall proteins > expansin activities > alpha-class expansin (8):
- AagrBONN_evm.TU.Sc2ySwM_344.1069
- AagrBONN_evm.TU.Sc2ySwM_344.1053
- AagrBONN_evm.TU.Sc2ySwM_117.1068
- AagrBONN_evm.TU.Sc2ySwM_344.1070
- AagrBONN_evm.TU.Sc2ySwM_344.1065
- AagrBONN_evm.TU.Sc2ySwM_344.1059
- AagrBONN_evm.TU.Sc2ySwM_344.1064
- AagrBONN_evm.TU.Sc2ySwM_344.1067
